miR-136-5p (seed CUCCAUU)
Rattus norvegicus, TargetScanHuman 8.0

Members: rno-miR-136-5p ACUCCAUUUGUUUUGAUGAUGGA

Method: default predictions from seed matches in 3' UTRs; a lower score predicts stronger repression; sites lie in this species' sequence aligned to the human 3' UTR, and genes are matched by the human symbol

Cumulative weighted context++ score -0.4 or lower (14):
Sema4c LUZP6 Ppp2r2a Als2 Chchd1 Slc7a3 Extl3 Cpeb2 Rap2c Bptf Cbx4 Mtpn Mien1 Gng3

Score from -0.4 to -0.2 (35):
Stt3b, Rab21, Mtmr4, Stx17, Mospd1, Ociad1, Nf2, Pabir1, Etf1, Lzts3, Rabgap1l, RP11-10A14.4, Chchd7, Cdv3, Zfp24, Samd12, Ciao2a, Bcl7b, Kcnj13, Antxr2, Ubtd2, Tanc2, Cdh7, Dis3, Tp53rkb,
Esrrg, Hsd17b10, Tm9sf3, Rpusd4, Wasf3, Plcxd3, Clpp, Pwwp2a, Mon2, Hoxc10

Score weaker than -0.2, or not scored (162):
Bzw1, Dlg3, Tmem178b, Rpgrip1l, Nova2, Plekho1, Npas3, Mllt3, Grid1, Nrk, Naa50, Prdm16, Gdf6, Ppp1r18, Pcdh1, Slc7a2, Prpf4, Vcp, Cbl, Abcb8, Rprd1a, Mat2b, Bmpr2, Tnpo2, Patl1,
Cmtr1, Ankar, Rbms2, Tmem196, Sgpl1, Rnf121, Bmpr1a, Pcdh17, ZNF638, Pbx1, Elfn2, Slc2a8, Rock1, Phex, Kcnk10, Rgs7bp, Abhd14b, Pctp, KIAA1522, Zbtb6, Ptpn3, Pgbd5, Peg10, Exph5, Zfhx2,
Ppargc1a, Ago4, Ccdc171, Purb, Shisa9, Nfib, Usp37, Nadk2, Syde1, Ccar2, Ino80, Zkscan4, Pax5, Cog5, Fzd5, Dmxl1, AL021546.6, Eri2, Psme4, C5orf24, Hoxd11, St8sia2, Uggt1, Xkr4, Tsc22d2,
Cdk12, Rgs4, Hipk2, Alpk3, Lmo4, Ccnd2, Tceanc2, Nanos1, Ccpg1, Kdm3a, Nsun3, Rybp, Ankrd11, Cnot7, Srcap, Mllt11, Klhl15, Paqr3, Zbtb21, Hal, Mgrn1, Hhip, Dgki, Rad23a, Mtch2,
Paox, Suv39h1, Bnc2, Msl2, Zbtb20, Crebzf, Mink1, Atmin, Tnrc18, Phf21a, Pdk3, Tnpo1, Arid5b, Strip2, Pbx3, Bcl9l, Gdpd5, Agap2, Fzd4, Wdr43, Tet3, ZNF827, Mob1b, Cpd, Tmem9,
Trim66, ZNF462, C10orf2, Dcaf7, Sumo2, Psd3, Trpc4ap, Sod2, Sncb, Ankrd63, Zfp710, Gpc6, Pax6, Atxn1l, Hs3st1, Phf20, Fam120a, Cyb5rl, Map3k15, Tfam, Troap, Arhgef15, Lifr, Vcan, Ccer1,
Rab9a, Ago1, Srsf1, Azin1, RP11-192H23.4, Rab10, Tspan3, Phka1, Gatc, Tbx6, Kcnk3, Sorcs1
